EMBL GEMs Corynebacterium freiburgense DSM 45254: Murein Recycling
Organism: Corynebacterium freiburgense DSM 45254
8 reactions and 2 genes.
The model file names no subsystems; reactions are grouped by the subsystem or pathway that their identifiers have in BiGG, VMH, KEGG or MetaCyc, so a group may be only a fragment of its pathway.

reaction | equation | compartment | EC | gene rule | PMID
MDDEP1pp: Murein D,D-endopeptidase (murein4px4p) (periplasm) | H2O + Two disacharide linked murein units, tetrapeptide corsslinked tetrapeptide (A2pm->D-ala) (middle of chain) -> Two linked disacharide tetrapeptide murein units (uncrosslinked, middle of chain) | periplasm | - | WP_027013023.1 | -
MLTGY1pp: Murein lytic transglycosylase (murein4p4p) (periplasm) | Two linked disacharide tetrapeptide murein units (uncrosslinked, middle of chain) -> 2 N-Acetyl-D-glucosamine(anhydrous)N-Acetylmuramyl-tetrapeptide | periplasm | - | - | -
AGM4PApp: N-Acetyl-D-glucosamine(anhydrous)N-Acetylmuramyl-tetrapeptide amidase (periplasm) | N-Acetyl-D-glucosamine(anhydrous)N-Acetylmuramyl-tetrapeptide + H2O -> L-alanine-D-glutamate-meso-2,6-diaminoheptanedioate-D-alanine + N-Acetyl-D-glucosamine(anhydrous)N-Acetylmuramic acid | periplasm | - | - | -
MLDEP1pp: Murein L,D-endopeptidase (murein3px3p) (periplasm) | H2O + Two disacharide linked murein units, tripeptide crosslinked tripeptide (A2pm->A2pm) (middle of chain) -> Two linked disacharide tripeptide murein units (uncrosslinked, middle of chain) | periplasm | - | WP_027013134.1 | -
MLTGY3pp: Murein lytic transglycosylase (murein3p3p) (periplasm) | Two linked disacharide tripeptide murein units (uncrosslinked, middle of chain) -> 2 N-Acetyl-D-glucosamine(anhydrous)N-Acetylmuramyl-tripeptide | periplasm | - | - | -
AGM3PApp: N-Acetyl-D-glucosamine(anhydrous)N-Acetylmuramyl-tripeptide amidase (periplasm) | N-Acetyl-D-glucosamine(anhydrous)N-Acetylmuramyl-tripeptide + H2O -> L-alanine-D-glutamate-meso-2,6-diaminoheptanedioate + N-Acetyl-D-glucosamine(anhydrous)N-Acetylmuramic acid | periplasm | - | - | -
MLDEP2pp: Murein L,D-endopeptidase (murein5px3p) (periplasm) | H2O + Two disacharide linked murein units, pentapeptide corsslinked tripeptide (A2pm->A2pm) (middle of chain) -> Two linked disacharide pentapeptide and tripeptide murein units (uncrosslinked, middle of chain) | periplasm | - | WP_027013134.1 | -
MLTGY2pp: Murein lytic transglycosylase (murein4p3p) (periplasm) | Two linked disacharide tetrapeptide and tripeptide murein units (uncrosslinked, middle of chain) -> N-Acetyl-D-glucosamine(anhydrous)N-Acetylmuramyl-tripeptide + N-Acetyl-D-glucosamine(anhydrous)N-Acetylmuramyl-tetrapeptide | periplasm | - | - | -